Pyruvate metabolism

Organism: Danio rerio
Source: Reactome R-DRE-70268; GO: pyruvate biosynthetic process (GO:0042866)

Inferred computationally, by protein orthology, from the curated human pathway; names of forms and residue numbers follow that pathway's proteins.

References, PMID: 7273846, 2188967, 33808495

Part of: Aerobic respiration and respiratory electron transport
Contains the pathways:
- PDH complex synthesizes acetyl-CoA from PYR
- Regulation of pyruvate metabolism

Steps in order:

Step 1: ME3 tetramer decarboxylates MAL to PYR
MAL + NADP+ → CO2 + NADPH + PYR
Location: mitochondrial matrix
Enzyme or catalyst: ME3:Mg2+ tetramer, malate dehydrogenase (decarboxylating) (NADP+) activity (EC 1.1.1.40)
Where:
  MAL = (S)-malate(2-)
  PYR = pyruvate
  ME3:Mg2+ tetramer = complex of 2 ME3:Mg2+ dimer
  ME3:Mg2+ dimer = complex of 2 ME3:Mg2+
  ME3:Mg2+ = complex of Mg2+, ME3
References, PMID: 7818469, 23284632, 36590518, 25594249, 14596586, 33572903
Follows, from another pathway: fumarate + H2O => (S)-malate (in Citric acid cycle (TCA cycle))
Followed by: step 6, step 3
Leads on, in another pathway, to: PDH E1 decarboxylates PYR, transferring acetyl to DLAT (in PDH complex synthesizes acetyl-CoA from PYR)

Step 2: ME2 tetramer decarboxylates MAL to PYR
MAL + NAD → CO2 + NADH + PYR
Location: mitochondrial matrix
Enzyme or catalyst: ME2:Mg2+ tetramer, malate dehydrogenase (decarboxylating) (NAD+) activity (EC 1.1.1.39)
Activators (+): FUMA
Negative regulators: ATP
Where:
  ME2:Mg2+ tetramer = complex of 2 ME2:Mg2+ dimer
  ME2:Mg2+ dimer = complex of 2 ME2:Mg2+
  ME2:Mg2+ = complex of Mg2+, ME2
  FUMA = fumarate(2-)
References, PMID: 1993674, 23284632, 14596586, 27166188, 12962632, 12121650, 25202825, 7757881
Follows, from another pathway: fumarate + H2O => (S)-malate (in Citric acid cycle (TCA cycle))
Followed by: step 3
Leads on, in another pathway, to: PDH E1 decarboxylates PYR, transferring acetyl to DLAT (in PDH complex synthesizes acetyl-CoA from PYR)

Step 3: PC carboxylates PYR to OA
ATP + HCO3- + PYR → Pi + ADP + H+ + OA
Location: mitochondrial matrix
Enzyme or catalyst: PC tetramer, pyruvate carboxylase activity (active unit: pcxa {N6-biotinyl-L-lysine at 1144}) (EC 6.4.1.1)
Activators (+): Ac-CoA
Negative regulators: 2OG | MAL | L-Glu
Where:
  HCO3- = hydrogencarbonate
  OA = oxaloacetate(2-)
  PC tetramer = complex of 4 pcxa {N6-biotinyl-L-lysine at 1144}, Mn2+
  2OG = 2-oxoglutarate(2-)
  Ac-CoA = acetyl-CoA(4-)
  L-Glu = L-glutamate(1-)
References, PMID: 20598931, 18613815, 4826475, 29362846, 36261450, 12437512, 10229653, 9585002
Follows, from another pathway: DLAT trimer transfers acetyl to CoA (in PDH complex synthesizes acetyl-CoA from PYR)
Followed by: step 4
Leads on, in another pathway, to: CS acetylates OA to citrate (in Citric acid cycle (TCA cycle)); GOT2 transaminates OA and L-Glu (in Malate-aspartate shuttle); PCK2 phosphorylates OA to yield PEP (in Gluconeogenesis)

Step 4: FAHD1 dimer hydrolyses OA to PYR
H+ + OA → CO2 + PYR
Location: mitochondrial matrix
Enzyme or catalyst: FAHD1:Mg2+ dimer, oxaloacetate decarboxylase activity (EC 4.1.1.112)
Where:
  FAHD1:Mg2+ dimer = complex of 2 FAHD1:Mg2+
  FAHD1:Mg2+ = complex of Mg2+, FAHD1
References, PMID: 15551868, 21878618, 28286170, 25575590
Follows, from another pathway: MDH2 dimer dehydrogenates MAL (in Citric acid cycle (TCA cycle))
Followed by: step 6, step 3
Leads on, in another pathway, to: PDH E1 decarboxylates PYR, transferring acetyl to DLAT (in PDH complex synthesizes acetyl-CoA from PYR)

Step 5: ME1 tetramer decarboxylates OA to PYR
H+ + OA → PYR + CO2
Location: cytosol
Enzyme or catalyst: ME1 tetramer, oxaloacetate decarboxylase activity (EC 4.1.1.112)
Where:
  ME1 tetramer = complex of 2 ME1 dimer
  ME1 dimer = complex of 2 ME1:Mg2+/Mn2+
  ME1:Mg2+/Mn2+ = complex of ME1, Mg2+/Mn2+
  Mg2+/Mn2+ = any of Mg2+, Mn2+
References, PMID: 1935931, 23284632, 24998673, 14596586, 7757881
Follows, from another pathway: ME1 tetramerizes (in Regulation of pyruvate metabolism); PXLP-K259-GOT1 transaminates 2-OG and L-Asp (in Malate-aspartate shuttle)
Followed by: step 12, step 10

Step 6: LDHAL6B reduces PYR to LACT
H+ + NADH + PYR → NAD + LACT
Location: mitochondrial matrix
Enzyme or catalyst: LDHAL6B (ldha), L-lactate dehydrogenase (NAD+) activity (EC 1.1.1.27)
Where:
  LACT = (S)-lactic acid
References, PMID: 15870898, 19679512
Leads on, in another pathway, to: SIRT4 cleaves lipoyl from DLAT (in Regulation of pyruvate dehydrogenase (PDH) complex)

Step 7: Pyruvate kinase dephosphorylates PEP to PYR
PEP + H+ + ADP → PYR + ATP
Location: cytosol
Enzyme or catalyst: pyruvate kinase tetramer, pyruvate kinase activity (active unit: pyruvate kinase monomer) (EC 2.7.1.40)
Activators (+): F1,6PP
Negative regulators: ATP [nucleoplasm] | PolyUb-PKM-1 (pkma) | cAMP | Ac-CoA
Where:
  PEP = phosphonatoenolpyruvate
  pyruvate kinase tetramer = any of pyruvate kinase M1 complex, pyruvate kinase L complex
  pyruvate kinase M1 complex = complex of 4 pkma, Mg2+, K+
  pyruvate kinase L complex = complex of 4 PKLR-2, Mg2+, K+
  PolyUb-PKM-1 (pkma): with ubiquitinylated lysine
  cAMP = 3',5'-cyclic AMP(1-)
  F1,6PP = beta-D-fructofuranose 1,6-bisphosphate(4-)
References, PMID: 34383978, 18191611, 15982340, 2040271, 11960989, 15996096, 1896471, 3126495
Follows, from another pathway: Enolase dimers dehydrates 2PG (in Glycolysis)
Followed by: step 12, step 10

Step 8: PXLP-K314-GPT transaminates L-Ala to form PYR
L-Ala + 2OG → L-Glu + PYR
Location: cytosol
Enzyme or catalyst: PXLP-K314-GPT dimer, L-alanine:2-oxoglutarate transaminase activity (EC 2.6.1.2)
Where:
  L-Ala = L-alanine zwitterion
  PXLP-K314-GPT dimer = complex of 2 PXLP-K314-GPT
  PXLP-K314-GPT: with N6-pyridoxal phosphate-L-lysine at 314
References, PMID: 1931970, 9119391, 11863375
Followed by: step 12, step 10

Step 9: ME1 tetramer decarboxylates MAL to PYR
NADP+ + MAL → PYR + NADPH + H+ + CO2
Location: cytosol
Enzyme or catalyst: ME1 tetramer, malate dehydrogenase (decarboxylating) (NADP+) activity (EC 1.1.1.40)
Negative regulators: p-S336-ME1 (me1)
Where:
  p-S336-ME1 (me1): with O-phospho-L-serine at 336
References, PMID: 1935931, 23284632, 24998673, 14596586, 33064660, 7757881
Follows, from another pathway: SLC25A10 mediates exchange of malate and phosphate (in Organic anion transport by SLC5/17/25 transporters); (S)-malate(in) + 2-oxoglutarate(out) => (S)-malate(out) + 2-oxoglutarate(in) (in Organic anion transport by SLC5/17/25 transporters); ME1 tetramerizes (in Regulation of pyruvate metabolism)
Followed by: step 12, step 10

Step 10: LDH tetramer reduces PYR to LACT
PYR + NADH + H+ → LACT + NAD
Location: cytosol
Enzyme or catalyst: LDH tetramer, L-lactate dehydrogenase (NAD+) activity (EC 1.1.1.27)
Negative regulators: PolyUb-LDHA (ldha)
Where:
  LDH tetramer = any of lactate dehydrogenase A2B2 complex, lactate dehydrogenase A3B complex, lactate dehydrogenase A4 complex, lactate dehydrogenase AB3 complex, LDHB tetramer, LDHC tetramer
  lactate dehydrogenase A2B2 complex = complex of 2 LDHA, 2 LDHB (ldhba)
  lactate dehydrogenase A3B complex = complex of 3 LDHA, LDHB (ldhba)
  lactate dehydrogenase A4 complex = complex of 4 LDHA
  lactate dehydrogenase AB3 complex = complex of LDHA, 3 LDHB (ldhba)
  LDHB tetramer = complex of 4 LDHB (ldhba)
  LDHC tetramer = complex of 4 LDHC (ldha)
  PolyUb-LDHA (ldha): with ubiquitinylated lysine
References, PMID: 11276087, 34383978, 3435492, 2440048, 31886754, 1996957, 11377399, 18351441
Leads on, in another pathway, to: lactate + H+ [cytosol] <=> lactate + H+ [extracellular] (in Proton-coupled monocarboxylate transport)

Step 11: LDH tetramer oxidises LACT to PYR
LACT + NAD → PYR + NADH + H+
Location: cytosol
Enzyme or catalyst: LDH tetramer, L-lactate dehydrogenase (NAD+) activity (EC 1.1.1.27)
Negative regulators: PolyUb-LDHA (ldha)
References, PMID: 11276087, 34383978, 3435492, 2440048, 31886754, 1996957, 11377399, 18351441
Followed by: step 12

Step 12: VDAC1 transports PYR from cytosol to mitochondrial intermembrane space
PYR [cytosol] → PYR [mitochondrial intermembrane space]
Enzyme or catalyst: VDAC1 [mitochondrial outer membrane], voltage-gated monoatomic anion channel activity
Negative regulators: NO [cytosol]
Where:
  NO = nitric oxide
References, PMID: 25748677, 21156174, 34359907, 35164499, 8726225

Step 13: GLO1 dimer:2xZn2+ transforms MGXL and GSH to (R)-S-LGSH
GSH + MGXL → (R)-S-LGSH
Location: cytosol
Enzyme or catalyst: GLO1 dimer:2xZn2+, lactoylglutathione lyase activity (EC 4.4.1.5)
Where:
  GSH = glutathionate(1-)
  MGXL = methylglyoxal
  (R)-S-LGSH = (R)-S-lactoylglutathionate(1-)
  GLO1 dimer:2xZn2+ = complex of 2 Zn2+, 2 GLO1
References, PMID: 9705294
Followed by: step 14

Step 14: HAGH hydrolyses (R)-S-LGSH to GSH and LACT
(R)-S-LGSH + H2O → (2Fe-2S)(1+) + H+ + D-LACT
Location: cytosol
Enzyme or catalyst: HAGH-2:2xZn2+, hydroxyacylglutathione hydrolase activity (EC 3.1.2.6)
Where:
  (2Fe-2S)(1+) = di-mu-sulfido-diiron(1+)
  D-LACT = (R)-lactate
  HAGH-2:2xZn2+ = complex of HAGH-2, 2 Zn2+
References, PMID: 15117945, 8550579, 10508780

Genes (sub-pathways included) (41): A0A0N4SUD2, E7FA54, E7FD62, armc8, dlat, dldh, fahd1, gid8b, glo1, gpt, gstz1, hagh, ldha, ldhba, maea, me1, me2, me3, mkln1, pcxa, pdha1a, pdha1b, pdhb, pdhx, pdk1, pdk3a, pdk4, pdp1, pdp2, pdpr, pgam5, pklr, pkma, ranbp9, rmnd5b, rps27a, sirt4, uba52, ubc, vdac1, wdr26b